Organism: Mycobacterium haemophilum. Proteins placed by automatic annotation (unreviewed entries).

Sub-pathway: alpha-ribazole from 5,6-dimethylbenzimidazole
Step 1 of 2: nicotinate-nucleotide--dimethylbenzimidazole phosphoribosyltransferase (EC 2.4.2.21). Genes: cobT (ABH38_12545, A0A0I9V376)
  5,6-dimethylbenzimidazole + nicotinate beta-D-ribonucleotide = alpha-ribazole 5'-phosphate + nicotinate + H(+) [RHEA:11196]

Pathway: alpha-ribazole biosynthesis (nucleoside biosynthesis) in Mycobacterium haemophilum.
